MapMan bin: Coenzyme metabolism > chlorophyll metabolism > chlorophyll catabolism > PAO-phyllobilin pathway > red chlorophyll catabolite reductase (RCCR)
Species: Carica papaya
Database: MapMan bin assignment (PLAZA 5.0)
Identifier: 7.13.2.5.4
Parent bin: Coenzyme metabolism > chlorophyll metabolism > chlorophyll catabolism > PAO-phyllobilin pathway

Genes assigned to this bin (1):
- Cpa.g.sc55.151
